# Lipid metabolism > fatty acid biosynthesis > acetyl-CoA generation > malonyl-CoA decarboxylase

Organism: Secale cereale
Source: MapMan bin assignment (PLAZA 5.0)

Genes assigned to this bin (1):
- GWHGASIY026072

Identifier: 5.1.2.4
Parent bin: Lipid metabolism > fatty acid biosynthesis > acetyl-CoA generation
